MapMan bin: Protein translocation > peroxisome > importomer translocation system > receptor polyubiquitination system > component Pex10
Species: Erigeron canadensis
Database: MapMan bin assignment (PLAZA 5.0)
Identifier: 23.4.1.4.2
Parent bin: Protein translocation > peroxisome > importomer translocation system > receptor polyubiquitination system

Genes assigned to this bin (1):
- ECA234G1597
